# Phytohormone action > strigolactone > biosynthesis > carotenoid isomerase (DWARF27)

Organism: Solanum lycopersicum
Source: MapMan bin assignment (MapMan store resource 539)

Genes assigned to this bin (1):
- Solyc09g065750

Identifier: 11.9.1.1
Parent bin: Phytohormone action > strigolactone > biosynthesis
